A KEGG organism pathway
Organism: Augochlora pura (Eukaryotes > Animals > Insects > Hymenoptera)
Derived from the reference map by orthology, which does not show that the pathway is active here.
Only part of this genome's gene assignments is listed here.

## Reaction sequence 1 (genes listed for only part of it)
1. [Protein]-L-serine => (Xyl)1 (Ser)1. UDP-D-xylose + [Protein]-L-serine <=> UDP + G00154 (R05925, EC 2.4.2.26). Catalysed by protein xylosyltransferase: Oxt (144470862).
2. (Xyl)1 (Ser)1 => (Gal)1 (Xyl)1 (Ser)1. UDP-D-galactose + G00154 <=> UDP + G00155 (R05926, EC 2.4.1.133). Catalysed by xylosylprotein 4-beta-galactosyltransferase: Beta4galt7 (144471166).
3. (Gal)1 (Xyl)1 (Ser)1 => (Gal)2 (Xyl)1 (Ser)1. Reaction R05927.
4. (Gal)2 (Xyl)1 (Ser)1 => (Gal)2 (GlcA)1 (Xyl)1 (Ser)1. Reaction R05928.

## Further reactions
- (Gal)2 (GlcA)1 (GlcNAc)1 (Xyl)1 (Ser)1 => (Gal)2 (GlcA)2 (GlcNAc)1 (Xyl)1 (Ser)1. UDP-D-glucuronate + G00162 <=> UDP + G00163 (R05935, EC 2.4.1.225). Catalysed by glucuronyl/N-acetylglucosaminyl transferase EXT1: Ttv (144470677); glucuronyl/N-acetylglucosaminyl transferase EXT2: Sotv (144470498).
- G00164 + UDP-D-glucuronate <=> G00165 + UDP (R10138, EC 2.4.1.225). Catalysed by glucuronyl/N-acetylglucosaminyl transferase EXT1: Ttv; glucuronyl/N-acetylglucosaminyl transferase EXT2: Sotv.
- G00165 + UDP-N-acetyl-D-glucosamine <=> G13062 + UDP (R10139, EC 2.4.1.224). Catalysed by glucuronyl/N-acetylglucosaminyl transferase EXT1: Ttv; glucuronyl/N-acetylglucosaminyl transferase EXT2: Sotv.

## Other genes on the map
- Hsepi (144474750): heparosan-N-sulfate-glucuronate 5-epimerase [K01793; EC 5.1.3.17]
- Hs3st-b (144474796): [heparan sulfate]-glucosamine 3-sulfotransferase 3 [K07809; EC 2.8.2.30]

This pathway is Glycosaminoglycan biosynthesis - heparan sulfate / heparin - Augochlora pura.
KEGG pathway apur00534
Class: Metabolism > Glycan biosynthesis and metabolism

Heparan sulfate (HS) and heparin (Hep) are glycosaminoglycans with repeating disaccharide units that consist of alternating residues of alpha-D-glucosamine (GlcN) and uronic acid, the latter being either beta-D-glucuronic acid (GlcA) or alpha-L-iduronic acid (IdoA). In these sugar residues, sulfation modification may be performed at various positions. Structural studies show that Hep possesses a higher degree of sulfation than HS. The biosynthesis of HS/Hep occurs with the addition of the first GlcNAc residue by EXTL3 glycosyltransferase after completion of tetrasaccharide linkage region attached to serine residue of a core protein. The chain polymeraization is then catalyzed by EXT1 and EXT2 transferases. As the chain polymerizes, HS/Hep undergoes a series of modification reactions including N-deacetylation, N-sulfation, epimerization, and subsequently O-sulfation. As final products of biosynthesis, HS is present in the form of hepran sulfate proteoglycan (HSPG) whereas Hep exists as a sugar chain without a core protein. The proteoglycan families with HS, as well as CS (chondroitin sulfate), DS (dermatan sulfate), and KS (keratan sulfate), are composed of two main types depending on the subcellular locations: cell membrane and extracellular matrix. HS/Hep has been shown to bind to a variety of molecules, such as growth factors, chemokines, morphogens, and extracellular matrix components.
